Shigellosis - Pectobacterium cacticida
KEGG pathway pcac05131
Organism: Pectobacterium cacticida (Prokaryotes > Bacteria > Enterobacteria > Pectobacterium)
Derived from the reference map by orthology, which does not show that the pathway is active here.
Class: Human Diseases > Infectious disease: bacterial

[Genes]
OI450_05310: flagellin [K02406]
OI450_10745: flagellin [K02406]
OI450_10855: flagellin [K02406]
OI450_10860: flagellin [K02406]
OI450_10865: flagellin [K02406]
fimA (OI450_12915): type 1 fimbrial major subunit FimA [K07345]
